AMP biosynthesis via salvage pathway in Paraburkholderia silviterrae

Class: Purine metabolism. Proteins placed by automatic annotation (unreviewed entries).

Sub-pathway: AMP from ADP
Step 1 of 1: adenylate kinase (EC 2.7.4.3). Genes: adk (EYW47_08535, A0A4V2ZZB1)
  AMP + ATP = 2 ADP [RHEA:12973]

Sub-pathway: AMP from adenine
Step 1 of 1: adenine phosphoribosyltransferase (EC 2.4.2.7). Genes: apt (EYW47_17735, A0A4R5M8M6)
  AMP + diphosphate = 5-phospho-alpha-D-ribose 1-diphosphate + adenine [RHEA:16609]
